IMP biosynthesis via de novo pathway in Hyphopichia burtonii NRRL Y-1933

Class: Purine metabolism. Proteins placed by automatic annotation (unreviewed entries).

Sub-pathway: 5-amino-1-(5-phospho-D-ribosyl)imidazole from N(2)-formyl-N(1)-(5-phospho-D-ribosyl)glycinamide
Step 1 of 2: phosphoribosylformylglycinamidine synthase (EC 6.3.5.3). Genes: HYPBUDRAFT_151971 (A0A1E4RMX6)
  N(2)-formyl-N(1)-(5-phospho-beta-D-ribosyl)glycinamide + L-glutamine + ATP + H2O = 2-formamido-N(1)-(5-O-phospho-beta-D-ribosyl)acetamidine + L-glutamate + ADP + phosphate + H(+) [RHEA:17129]
Step 2 of 2: phosphoribosylformylglycinamidine cyclo-ligase (EC 6.3.3.1); phosphoribosylamine--glycine ligase (EC 6.3.4.13). Genes: HYPBUDRAFT_154277 (A0A1E4RC01)
  2-formamido-N(1)-(5-O-phospho-beta-D-ribosyl)acetamidine + ATP = 5-amino-1-(5-phospho-beta-D-ribosyl)imidazole + ADP + phosphate + H(+) [RHEA:23032]
  5-phospho-beta-D-ribosylamine + glycine + ATP = N(1)-(5-phospho-beta-D-ribosyl)glycinamide + ADP + phosphate + H(+) [RHEA:17453]

Sub-pathway: 5-amino-1-(5-phospho-D-ribosyl)imidazole-4-carboxylate from 5-amino-1-(5-phospho-D-ribosyl)imidazole (carboxylase route)
Step 1 of 1: phosphoribosylaminoimidazole carboxylase (EC 4.1.1.21). Genes: HYPBUDRAFT_153646 (A0A1E4RFX9)
  5-amino-1-(5-phospho-D-ribosyl)imidazole-4-carboxylate + H(+) = 5-amino-1-(5-phospho-beta-D-ribosyl)imidazole + CO2 [RHEA:10792]

Sub-pathway: 5-amino-1-(5-phospho-D-ribosyl)imidazole-4-carboxamide from 5-amino-1-(5-phospho-D-ribosyl)imidazole-4-carboxylate
Step 1 of 2: phosphoribosylaminoimidazolesuccinocarboxamide synthase (EC 6.3.2.6). Genes: HYPBUDRAFT_195231 (A0A1E4RPN1)
  5-amino-1-(5-phospho-D-ribosyl)imidazole-4-carboxylate + L-aspartate + ATP = (2S)-2-[5-amino-1-(5-phospho-beta-D-ribosyl)imidazole-4-carboxamido]succinate + ADP + phosphate + 2 H(+) [RHEA:22628]
Step 2 of 2: adenylosuccinate lyase (EC 4.3.2.2). Genes: HYPBUDRAFT_203158 (A0A1E4RM75)
  N(6)-(1,2-dicarboxyethyl)-AMP = fumarate + AMP [RHEA:16853]
  (2S)-2-[5-amino-1-(5-phospho-beta-D-ribosyl)imidazole-4-carboxamido]succinate = 5-amino-1-(5-phospho-beta-D-ribosyl)imidazole-4-carboxamide + fumarate [RHEA:23920]

Sub-pathway: IMP from 5-formamido-1-(5-phospho-D-ribosyl)imidazole-4-carboxamide
Step 1 of 1: IMP cyclohydrolase (EC 3.5.4.10); phosphoribosylaminoimidazolecarboxamide formyltransferase (EC 2.1.2.3). Genes: HYPBUDRAFT_151351 (A0A1E4RR66)
  IMP + H2O = 5-formamido-1-(5-phospho-D-ribosyl)imidazole-4-carboxamide [RHEA:18445]
  (6R)-10-formyltetrahydrofolate + 5-amino-1-(5-phospho-beta-D-ribosyl)imidazole-4-carboxamide = 5-formamido-1-(5-phospho-D-ribosyl)imidazole-4-carboxamide + (6S)-5,6,7,8-tetrahydrofolate [RHEA:22192]

Sub-pathway: N(1)-(5-phospho-D-ribosyl)glycinamide from 5-phospho-alpha-D-ribose 1-diphosphate
Step 1 of 2: amidophosphoribosyltransferase (EC 2.4.2.14). Genes: HYPBUDRAFT_115853 (A0A1E4RBI8)
  5-phospho-beta-D-ribosylamine + L-glutamate + diphosphate = 5-phospho-alpha-D-ribose 1-diphosphate + L-glutamine + H2O [RHEA:14905]
